Organism: Carboxydothermus hydrogenoformans Z-2901. Proteins placed by automatic annotation (unreviewed entries).

Member. Genes: hypF (CHY_1540, Q3ABW2)
  C-terminal L-cysteinyl-[HypE protein] + carbamoyl phosphate + ATP + H2O = C-terminal S-carboxamide-L-cysteinyl-[HypE protein] + AMP + phosphate + diphosphate + H(+) [RHEA:55636]

Pathway: [NiFe] hydrogenase maturation (protein modification) in Carboxydothermus hydrogenoformans Z-2901.
